Glycine biosynthesis in Methylobacterium pseudosasicola

Class: Amino-acid biosynthesis. Proteins placed by automatic annotation (unreviewed entries).

Sub-pathway: glycine from L-serine
Step 1 of 1: glycine hydroxymethyltransferase (EC 2.1.2.1). Genes: glyA (SAMN05192568_1019106, A0A1I4N766)
  (6R)-5,10-methylene-5,6,7,8-tetrahydrofolate + glycine + H2O = (6S)-5,6,7,8-tetrahydrofolate + L-serine [RHEA:15481]
